EMBL GEMs Maricaulis salignorans DSM 16077, a genome-scale metabolic model of Maricaulis salignorans DSM 16077: subsystems with one or two reactions
The model file names no subsystems; reactions are grouped by the subsystem or pathway that their identifiers have in BiGG, VMH, KEGG or MetaCyc, so a group may be only a fragment of its pathway.

1. Phosphoacetylglucosamine mutase, EC 5.4.2.3
   N-Acetyl-D-glucosamine 6-phosphate <=> N-Acetyl-D-glucosamine 1-phosphate  (cytosol)
Subsystem: Aminosugars metabolism

1. Adenylate kinase (Inorganic triphosphate), EC 2.7.4.3
   AMP + Inorganic triphosphate <=> ADP + Diphosphate  (cytosol)
   Genes: WP_091770263.1
2. CTP synthase  NH3, EC 6.3.4.2
   ATP + Ammonium + UTP => ADP + CTP + 2 H+ + Phosphate  (cytosol)
   Genes: WP_091766992.1
Subsystem: Nucleotide Metabolism

1. Adenylate kinase (d form)
   DAMP + DATP <=> 2 DADP  (cytosol)
   Genes: WP_091770263.1
2. Sulfate adenylyltransferase, EC 2.7.7.4
   ATP + H+ + Sulfate => Adenosine 5'-phosphosulfate + Diphosphate  (cytosol)
   Genes: WP_091768556.1 and WP_091768681.1
Subsystem: Nucleotides

1. 4 amino 5 hydroxymethyl 2 methylpyrimidine synthetase
   5-amino-1-(5-phospho-D-ribosyl)imidazole + H2O => 4-Amino-5-hydroxymethyl-2-methylpyrimidine + Glycolaldehyde + 0.5 O2 + Phosphate  (cytosol)
   Genes: WP_091769552.1
Subsystem: Coenzymes and prosthetic groups

1. Phosphoribosylaminoimidazole carboxylase  ATP dependent
   5-amino-1-(5-phospho-D-ribosyl)imidazole + ATP + CO2 + H2O => 5-amino-1-(5-phospho-D-ribosyl)imidazole-4-carboxylate + ADP + 2 H+ + Phosphate  (cytosol)
   Genes: WP_091768248.1 and WP_091768251.1
Subsystem: Purine metabolism (De novo)

1. Phosphoribosylaminoimidazole carboxylase, EC 4.1.1.21
   5-amino-1-(5-phospho-D-ribosyl)imidazole + CO2 <=> 5-amino-1-(5-phospho-D-ribosyl)imidazole-4-carboxylate + H+  (cytosol)
   Genes: WP_091768248.1 and WP_091768251.1
Subsystem: IMP Biosynthesis

1. Pyruvate dehydrogenase (dihydrolipoamide dehydrogenase) reversible, EC 1.8.1.4
   Nicotinamide adenine dinucleotide + Dihydrolipoamide => H+ + Nicotinamide adenine dinucleotide - reduced + Lipoamide  (cytosol)
   Genes: WP_091765077.1 or WP_091767057.1
2. Oxoglutarate dehydrogenase (lipoamide), EC 1.2.4.2
   2-Oxoglutarate + H+ + Lipoamide <=> CO2 + S Succinyldihydrolipoamide  (cytosol)
   Genes: WP_091765072.1
Subsystem: TCA cycle

1. L-alanine dehydrogenase, EC 1.4.1.1
   L-Alanine + H2O + Nicotinamide adenine dinucleotide => H+ + Nicotinamide adenine dinucleotide - reduced + Ammonium + Pyruvate  (cytosol)
   Genes: WP_091770567.1
2. Ornithine transacetylase, EC 2.3.1.35
   N2-Acetyl-L-ornithine + L-Glutamate <=> N-Acetyl-L-glutamate + Ornithine  (cytosol)
   Genes: WP_091770817.1
Subsystem: Amino Acid Metabolism

1. D-alanine transaminase, EC 2.6.1.21
   2-Oxoglutarate + D-Alanine <=> D-Glutamate + Pyruvate  (cytosol)
   Genes: WP_091767113.1
Subsystem: Stickland Reaction

1. Alcohol dehydrogenase  glycerol  NADP, EC 1.1.1.72
   D-Glyceraldehyde + H+ + Nicotinamide adenine dinucleotide phosphate - reduced => Glycerol + Nicotinamide adenine dinucleotide phosphate  (cytosol)
   Genes: WP_091768334.1
Subsystem: Glycerolipid metabolism

1. Peroxidase (multiple substrates), EC 1.11.1.7
   Hydrogen peroxide + Methanol => Formaldehyde + 2 H2O  (cytosol)
   Genes: WP_091768939.1
2. Aldehyde dehydrogenase  formaldehyde  NAD, EC 1.2.1.46
   Formaldehyde + H2O + Nicotinamide adenine dinucleotide => Formate + 2 H+ + Nicotinamide adenine dinucleotide - reduced  (cytosol)
   Genes: WP_091766554.1
Subsystem: Redox Metabolism

1. Adenosine 5'-phosphosulfate reductase;, EC 1.8.4.10
   Adenosine 5'-phosphosulfate + Reduced thioredoxin => AMP + 2 H+ + Sulfite + Oxidized thioredoxin  (cytosol)
   Genes: WP_091768595.1
2. Sulfite reductase (NADPH2), EC 1.8.1.2
   5 H+ + 3 Nicotinamide adenine dinucleotide phosphate - reduced + Sulfite => 3 H2O + Hydrogen sulfide + 3 Nicotinamide adenine dinucleotide phosphate  (cytosol)
   Genes: WP_091768598.1 and WP_091769863.1
Subsystem: Sulfur metabolism

1. Arginine/ornithine antiporter
   Ornithine [cytosol] + L-Arginine [extracellular space] <=> L-Arginine [cytosol] + Ornithine [extracellular space]
   Genes: WP_091770414.1
Subsystem: ARG transport

1. Betaine-aldehyde dehydrogenase, EC 1.2.1.8
   Betaine aldehyde + H2O + Nicotinamide adenine dinucleotide phosphate => Glycine betaine + 2 H+ + Nicotinamide adenine dinucleotide phosphate - reduced  (cytosol)
2. CHOLINE-SULFATASE-RXN, EC 3.1.6.6
   H2O + Choline sulfate => Choline + H+ + Sulfate  (cytosol)
   Genes: WP_091765882.1
Subsystem: Alternate Carbon and Nitrogen source, Amines and Polyamines Metabolism

1. Cellobiose phosphorylase, EC 2.4.1.20
   Phosphate + Cellobiose <=> D-Glucose 1-phosphate + D-Glucose  (cytosol)
Subsystem: Cellulose Metabolism

1. Choline dehydrogenase, EC 1.1.1.1
   Choline + Nicotinamide adenine dinucleotide => Betaine aldehyde + H+ + Nicotinamide adenine dinucleotide - reduced  (cytosol)
   Genes: WP_091769814.1 or WP_091771731.1
2. G glutamyltransferase, EC 2.3.2.2
   L-Alanine + Reduced glutathione => Cys-Gly + 5 L Glutamyl L alanine  (cytosol)
Subsystem: Other Amino Acid Metabolism

1. Menauinol oxidase  72 protons
   4 H+ [cytosol] + 0.5 O2 [cytosol] + Menaquinol 7 [cytosol] => H2O [cytosol] + 4 H+ [extracellular space] + Menaquinone 7 [cytosol]
2. NADH dehydrogenase  Menaquinone 7  no proton
   H+ + Nicotinamide adenine dinucleotide - reduced + Menaquinone 7 => Nicotinamide adenine dinucleotide + Menaquinol 7  (cytosol)
   Genes: WP_091765198.1
Subsystem: Membrane bioenergetics

1. GTP cyclohydrolase II
   GTP + 3 H2O => Formate + 2 H+ + Diphosphate + 2 5 Diamino 6 hydroxy 4 5 phosphoribosylamino pyrimidine  (cytosol)
   Genes: WP_091767356.1
2. Diaminohydroxyphosphoribosylaminopyrimidine deaminase
   H+ + H2O + 2 5 Diamino 6 hydroxy 4 5 phosphoribosylamino pyrimidine => 5-Amino-6-(5'-phosphoribosylamino)uracil + Ammonium  (cytosol)
   Genes: WP_091767362.1 or WP_091768432.1
Subsystem: Riboflavin metabolism

1. Formate dehydrogenase, EC 1.2.1.2
   Formate + Nicotinamide adenine dinucleotide => CO2 + Nicotinamide adenine dinucleotide - reduced  (cytosol)
   Genes: WP_091768643.1 and WP_091768646.1 and WP_091768649.1 and WP_091768652.1
Subsystem: Methane metabolism

1. Flavodoxin : nadp reductase
   2 Flavodoxin reduced + H+ + Nicotinamide adenine dinucleotide - reduced + 2 Nicotinamide adenine dinucleotide phosphate <=> 2 Flavodoxin semi oxidized + Nicotinamide adenine dinucleotide + 2 Nicotinamide adenine dinucleotide phosphate - reduced  (cytosol)
Subsystem: Energy Metabolism

1. Ferredoxin---NADP+ reductase, EC 1.18.1.2
   H+ + Nicotinamide adenine dinucleotide phosphate + 2 Reduced ferredoxin <=> Nicotinamide adenine dinucleotide phosphate - reduced + 2 Oxidized ferredoxin  (cytosol)
Subsystem: Photosynthesis

1. GGLUCT2
   5 L Glutamyl L alanine => L-Alanine + 5-Oxoproline  (cytosol)
Subsystem: Membrane Metabolism

1. Glycerate kinase, EC 2.7.1.31
   ATP + (R)-Glycerate => 3-Phospho-D-glycerate + ADP + H+  (cytosol)
Subsystem: Glyoxylate Metabolism

1. HCO3 equilibration reaction, EC 4.2.1.1
   CO2 + H2O <=> H+ + Bicarbonate  (cytosol)
   Genes: WP_091771821.1 (can also be spontaneous)
Subsystem: Butanoate metabolism

1. ITP:cytidine 5'-phosphotransferase, EC 2.7.1.48
   Cytidine + ITP => CMP + H+ + IDP  (cytosol)
   Genes: WP_091770057.1
2. Uridine kinase (ITP:Uridine), EC 2.7.1.48
   ITP + Uridine => H+ + IDP + UMP  (cytosol)
   Genes: WP_091770057.1
Subsystem: Pyrimidine metabolism

1. Potassium transport out via proton antiport
   Potassium [cytosol] + H+ [extracellular space] => H+ [cytosol] + Potassium [extracellular space]
   Genes: WP_091768003.1 or WP_091768010.1 or WP_091768018.1
Subsystem: Channel-type facilitator

1. Lactate dehydrogenase
   Menaquinol 8 + 2 Pyruvate + Dihydrolipoyl carrier protein LarG <=> 2 D-Lactate + Menaquinone 8 + Lipoyl carrier protein LarG  (cytosol)
Subsystem: Anaplerotic Pathway

1. Dihydrolipoamide dehydrogenase
   Nicotinamide adenine dinucleotide + Dihydrolipoyl carrier protein LarG => H+ + Nicotinamide adenine dinucleotide - reduced + Lipoyl carrier protein LarG  (cytosol)
Subsystem: Glycine, serine and threonine metabolism

1. Mannose 1 phosphate guanylyltransferase, EC 2.7.7.13
   GTP + H+ + D-Mannose 1-phosphate => GDP-D-mannose + Diphosphate  (cytosol)
   Genes: WP_091770080.1
Subsystem: Fructose and mannose metabolism

1. Myo Inositol 1 phosphate synthase, EC 5.5.1.4
   D-Glucose 6-phosphate => 1D-myo-Inositol 1-phosphate  (cytosol)
Subsystem: Inositol phosphate metabolism

1. Methylmalonate-semialdehyde dehydrogenase (propanol), EC 1.2.1.87
   Coenzyme A + Nicotinamide adenine dinucleotide + Propanal <=> H+ + Nicotinamide adenine dinucleotide - reduced + Propanoyl-CoA  (cytosol)
   Genes: WP_091765018.1
Subsystem: 1 2 Propanediol Catabolism

1. Methylmalonate-semialdehyde dehydrogenase (malonic semialdehyde), EC 1.2.1.27
   Coenzyme A + Malonate semialdehyde + Nicotinamide adenine dinucleotide => Acetyl-CoA + CO2 + Nicotinamide adenine dinucleotide - reduced  (cytosol)
   Genes: WP_091765018.1
Subsystem: Inositol Metabolism

1. (S)-Methylmalonate semialdehyde:NAD+ oxidoreductase (CoA-propanoylating), EC 1.2.1.27
   Coenzyme A + Nicotinamide adenine dinucleotide + (S)-Methylmalonate semialdehyde => CO2 + Nicotinamide adenine dinucleotide - reduced + Propanoyl-CoA  (cytosol)
Subsystem: Propanoate metabolism

1. Nicotinate-mononucleotide adenylyltransferase, EC 6.3.5.1
   ATP + Deamino-NAD+ + L-Glutamine + H2O => AMP + L-Glutamate + H+ + Nicotinamide adenine dinucleotide + Diphosphate  (cytosol)
   Genes: WP_091767779.1
2. Nicotinamide ribonucleotide phosphohydrolase, EC 3.1.3.5
   H2O + NMN => Phosphate + N Ribosylnicotinamide C11H15N2O5  (cytosol)
Subsystem: NAD Metabolism

1. Ammomnium proton dissociation
   H+ + Ammonia <=> Ammonium  (cytosol)
   Genes: none (spontaneous)
Subsystem: Other

1. Nucleoside-triphosphatase (ATP), EC 3.6.4.9
   ATP + H2O => ADP + H+ + Phosphate  (cytosol)
   Genes: WP_091768968.1 or WP_091771100.1 or WP_091771846.1
2. ATP maintenance requirement, EC 3.6.1.15, 3.6.1.3, 3.6.1.5
   ATP + H2O => ADP + H+ + Phosphate  (cytosol)
   Genes: none (spontaneous)
Subsystem: Biomass and maintenance functions

1. 3-oxoacid CoA-transferase (Succinyl-CoA: acetoacetate), EC 2.8.3.5
   Acetoacetate + Succinyl-CoA => Acetoacetyl-CoA + Succinate  (cytosol)
   Genes: WP_091765160.1 or WP_091765376.1 or WP_091767559.1 or (WP_091767255.1 and WP_091767559.1)
2. Pyruvate,phosphate dikinase., EC 2.7.9.1
   ATP + Phosphate + Pyruvate => AMP + H+ + Phosphoenolpyruvate + Diphosphate  (cytosol)
   Genes: WP_091769244.1
Subsystem: Central Metabolism

1. 5-Oxoproline amidohydrolase (ATP-hydrolysing) (ir), EC 3.5.2.9
   ATP + 2 H2O + 5-Oxoproline => ADP + L-Glutamate + H+ + Phosphate  (cytosol)
   Genes: WP_091769825.1
Subsystem: Glutathione metabolism

1. Ornithine transport via ABC system, EC 3.6.3.21
   ATP [cytosol] + H2O [cytosol] + Ornithine [extracellular space] => ADP [cytosol] + H+ [cytosol] + Ornithine [cytosol] + Phosphate [cytosol]
Subsystem: ORN transport

1. Pyruvate dehydrogenase (lipoamide), EC 1.2.4.1
   H+ + Pyruvate + Lipoamide => CO2 + S-Acetyldihydrolipoamide  (cytosol)
   Genes: WP_091767057.1
2. Pyruvate dehydrogenase (dihydrolipoamide) reversible, EC 2.3.1.12
   Coenzyme A + S-Acetyldihydrolipoamide <=> Acetyl-CoA + Dihydrolipoamide  (cytosol)
Subsystem: Gluconeogenesis

1. Polyphosphate kinase
   ATP + Diphosphate => ADP + Inorganic triphosphate  (cytosol)
   Genes: WP_091770095.1
Subsystem: Respiration

1. 3-phenylpropionate transport via proton symport, reversible
   H+ [extracellular space] + Phenylpropanoate [extracellular space] <=> H+ [cytosol] + Phenylpropanoate [cytosol]
   Genes: WP_091769709.1
Subsystem: Putative Transporters

1. Pyridoxine oxidase, EC 1.4.3.5
   O2 + Pyridoxine => Hydrogen peroxide + Pyridoxal  (cytosol)
   Genes: WP_091768109.1
Subsystem: Vitamin B6 metabolism

1. Raffinose hydrolase, EC 3.2.1.26
   H2O + Raffinose => D-Fructose + Melibiose  (periplasm)
Subsystem: Alternate Carbon source

1. Succinyl-coA reductase (NADPH), EC 1.2.1.76
   H+ + Nicotinamide adenine dinucleotide phosphate - reduced + Succinyl-CoA <=> Coenzyme A + Nicotinamide adenine dinucleotide phosphate + Succinic semialdehyde  (cytosol)
   Genes: WP_091765573.1
Subsystem: Oxidoreduction of electron transfer metabolites

1. Hydrogen peroxide reductase (thioredoxin), EC 1.11.1.16
   Hydrogen peroxide + Reduced thioredoxin => 2 H2O + Oxidized thioredoxin  (cytosol)
   Genes: (WP_091768799.1 and WP_091770876.1) or (WP_091769990.1 and WP_091770876.1)
Subsystem: Cofactor and Prosthetic Group Metabolism

1. Tryptophan transaminase, EC 2.6.1.27
   2-Oxoglutarate + L-Tryptophan <=> L-Glutamate + Indolepyruvate  (cytosol)
   Genes: WP_091765558.1
Subsystem: Tryptophan metabolism

1. UDP-N-acetyl-D-glucosamine 2-epimerase (Hydrolysis), EC 5.1.3.7
   H2O + UDP-N-acetyl-D-glucosamine => N-Acetyl-D-mannosamine + H+ + UDP  (cytosol)
   Genes: WP_091771513.1
Subsystem: Aminosugar metabolism